One subsystem of EMBL GEMs Echinicola pacifica DSM 19836, a genome-scale metabolic model of Echinicola pacifica DSM 19836: 9 reactions and 6 genes.
The model file names no subsystems; reactions are grouped by the subsystem or pathway that their identifiers have in BiGG, VMH, KEGG or MetaCyc, so a group may be only a fragment of its pathway.

reaction | equation | compartment | EC | gene rule | PMID
Allantoinase | Allantoin + H2O -> Allantoate + H+ | cytosol | 3.5.2.5 | WP_018472047.1 or WP_018473693.1 | -
Carboxylic acid dissociation | CO2 + H2O <-> Carbonic acid | cytosol | - | WP_018474653.1 or WP_026235911.1 | -
Nitrate reductase (Ubiquinol-8) | Ubiquinol-8 [cytosol] + Nitrate [periplasm] -> Ubiquinone-8 [cytosol] + H2O [periplasm] + Nitrite [periplasm] | several | - | - | -
Nitrite Reductase (Ubiquinole-8, periplasm) | 3 Ubiquinol-8 [cytosol] + 2 H+ [periplasm] + Nitrite [periplasm] -> 3 Ubiquinone-8 [cytosol] + 2 H2O [periplasm] + Ammonium [periplasm] | several | - | - | -
Nitrite Reductase (Menaquinole-8, periplasm) | 3 Menaquinol 8 [cytosol] + 2 H+ [periplasm] + Nitrite [periplasm] -> 3 Menaquinone 8 [cytosol] + 2 H2O [periplasm] + Ammonium [periplasm] | several | - | - | -
Nitric oxide dioxygenase | NADH + 2 Nitric oxide + 2 O2 -> H+ + NAD+ + 2 Nitrate | cytosol | 1.14.12.17 | WP_018473860.1 | -
Ferredoxin-nitrate reductase | 2 H+ + Nitrate + 2 Reduced ferredoxin -> H2O + Nitrite + 2 Oxidized ferredoxin | cytosol | 1.7.7.2 | WP_018472821.1 | -
Nitric oxide dioxygenase | NADPH + 2 Nitric oxide + 2 O2 -> H+ + NADP+ + 2 Nitrate | cytosol | 1.14.12.17 | WP_018473860.1 | -
Ureidoglycolate hydrolase | 2 H+ + H2O + (-)-Ureidoglycolate -> CO2 + Glyoxylate + 2 Ammonium | cytosol | 3.5.3.19 | - | -

Subsystem: Nitrogen metabolism